One subsystem of Dekkera_bruxellensis (Yeast-Species-GEMs, originalModels), a genome-scale metabolic model of Brettanomyces bruxellensis: 548 reactions and 271 genes (part 3 of 4).

305. squalene epoxidase (NAD), EC 1.14.14.17
   H+ + NADH + oxygen + squalene => (S)-2,3-epoxysqualene + H2O + NAD  (endoplasmic reticulum)
   Genes: ERG1 [A0A3F2XYF9_DEKBR]

306. squalene epoxidase (NADP), EC 1.14.14.17
   H+ + NADPH + oxygen + squalene => (S)-2,3-epoxysqualene + H2O + NADP(+)  (endoplasmic reticulum)
   Genes: ERG1 [A0A3F2XYF9_DEKBR]

307. trans-pentaprenyltranstransferase, EC 2.5.1.-
   isopentenyl diphosphate + pentaprenyl diphosphate => diphosphate + hexaprenyl diphosphate  (mitochondrion)
   Genes: COQ1 [A0A3F2XYS0_DEKBR]

308. hydroxybenzoate octaprenyltransferase, EC 2.5.1.39
   4-hydroxybenzoate + hexaprenyl diphosphate => 3-hexaprenyl-4-hydroxybenzoic acid + diphosphate  (mitochondrion)
   Genes: COQ2 [A0A3F2Y5S9_DEKBR]

309. UDPglucose 4-epimerase, EC 5.1.3.2, 5.1.3.3
   UDP-D-glucose <=> UDP-D-galactose  (cytoplasm)
   Genes: GAL10 [Dekkera_bruxellensis@Seq_4119]

310. B-hydroxyacyl-CoA dehydratase (trans-tetradec-2-enoyl-CoA), EC 4.2.1.134
   (S)-3-hydroxytetradecanoyl-CoA <=> H2O + trans-tetradec-2-enoyl-CoA  (endoplasmic reticulum membrane)
   Genes: PHS1 [A0A3F2XYD2_DEKBR]

311. trans-2-enoyl-CoA reductase (n-C14:0CoA), EC 1.3.1.93
   H+ + NADPH + trans-tetradec-2-enoyl-CoA => myristoyl-CoA + NADP(+)  (endoplasmic reticulum membrane)
   Genes: TSC13 [A0A3F2Y3T6_DEKBR]

312. B-hydroxyacyl-CoA dehydratase (trans-hexadec-2-enoyl-CoA), EC 4.2.1.134
   (S)-3-hydroxypalmitoyl-CoA <=> H2O + trans-hexadec-2-enoyl-CoA  (endoplasmic reticulum membrane)
   Genes: PHS1 [A0A3F2XYD2_DEKBR]

313. trans-2-enoyl-CoA reductase (n-C16:0CoA), EC 1.3.1.93
   H+ + NADPH + trans-hexadec-2-enoyl-CoA => palmitoyl-CoA + NADP(+)  (endoplasmic reticulum membrane)
   Genes: TSC13 [A0A3F2Y3T6_DEKBR]

314. elongase II (3-oxooctadecanoyl-CoA), EC 2.3.1.199
   malonyl-CoA + H+ + palmitoyl-CoA => carbon dioxide + coenzyme A + 3-oxooctadecanoyl-CoA  (endoplasmic reticulum membrane)
   Genes: ELO2 [A0A3F2XYM5_DEKBR]

315. glycerol-3-phosphate acyltransferase (16:0), ER membrane, EC 2.3.1.15, 2.3.1.42
   palmitoyl-CoA + glycerol 3-phosphate => coenzyme A + 1-acyl-sn-glycerol 3-phosphate (16:0)  (endoplasmic reticulum membrane)
   Genes: SCT1 [A0A3F2XYC1_DEKBR] or GPT2 [YKR067W]

316. 1-acyl-sn-glycerol-3-phosphate acyltransferase (1-16:0, 2-16:1), ER membrane, EC 2.3.1.23, 2.3.1.51
   palmitoleoyl-CoA(4-) + 1-acyl-sn-glycerol 3-phosphate (16:0) => coenzyme A + phosphatidate (1-16:0, 2-16:1)  (endoplasmic reticulum membrane)
   Genes: ALE1 [A0A3F2Y3G0_DEKBR]

317. PA phosphatase (1-16:0, 2-16:1), ER membrane, EC 3.1.3.4
   H2O + phosphatidate (1-16:0, 2-16:1) => phosphate + diglyceride (1-16:0, 2-16:1)  (endoplasmic reticulum membrane)
   Genes: PAH1 [A0A3F2Y8J8_DEKBR]

318. DAG kinase (1-16:0, 2-16:1), ER membrane, EC 2.7.1.174
   diglyceride (1-16:0, 2-16:1) + CTP => H+ + phosphatidate (1-16:0, 2-16:1) + CDP  (endoplasmic reticulum membrane)
   Genes: DGK1 [A0A3F2Y3Q0_DEKBR]

319. ethanolaminephosphotransferase (1-16:0, 2-16:1), ER membrane, EC 2.7.8.1, 2.7.8.2
   diglyceride (1-16:0, 2-16:1) + CDP-ethanolamine => H+ + CMP + phosphatidylethanolamine (1-16:0, 2-16:1)  (endoplasmic reticulum membrane)
   Genes: EPT1 [YHR123W]

320. PE methyltransferase (1-16:0, 2-16:1), ER membrane, EC 2.1.1.17, 2.1.1.71
   phosphatidylethanolamine (1-16:0, 2-16:1) + S-adenosyl-L-methionine => H+ + S-adenosyl-L-homocysteine + phosphatidyl-N-methylethanolamine (1-16:0, 2-16:1)  (endoplasmic reticulum membrane)
   Genes: OPI3 [A0A3F2Y760_DEKBR]

321. phosphatidyl-N-methylethanolamine methyltransferase (1-16:0, 2-16:1), ER membrane, EC 2.1.1.17, 2.1.1.71
   S-adenosyl-L-methionine + phosphatidyl-N-methylethanolamine (1-16:0, 2-16:1) => H+ + S-adenosyl-L-homocysteine + phosphatidyl-N,N-dimethylethanolamine (1-16:0, 2-16:1)  (endoplasmic reticulum membrane)
   Genes: OPI3 [A0A3F2Y760_DEKBR]

322. phosphatidyl-N,N-dimethylethanolamine methyltransferase (1-16:0, 2-16:1), ER membrane, EC 2.1.1.17, 2.1.1.71
   S-adenosyl-L-methionine + phosphatidyl-N,N-dimethylethanolamine (1-16:0, 2-16:1) => H+ + S-adenosyl-L-homocysteine + phosphatidylcholine (1-16:0, 2-16:1)  (endoplasmic reticulum membrane)
   Genes: OPI3 [A0A3F2Y760_DEKBR]

323. cholinephosphotransferase (1-16:0, 2-16:1), ER membrane, EC 2.7.8.1, 2.7.8.2
   diglyceride (1-16:0, 2-16:1) + CDP-choline => H+ + CMP + phosphatidylcholine (1-16:0, 2-16:1)  (endoplasmic reticulum membrane)
   Genes: EPT1 [YHR123W] or CPT1 [A0A3F2Y2V4_DEKBR]

324. 1-acyl-sn-glycerol-3-phosphate acyltransferase (1-16:0, 2-18:1), ER membrane, EC 2.3.1.23, 2.3.1.51
   oleoyl-CoA + 1-acyl-sn-glycerol 3-phosphate (16:0) => coenzyme A + phosphatidate (1-16:0, 2-18:1)  (endoplasmic reticulum membrane)
   Genes: SLC1 [A0A3F2Y2U2_DEKBR] or ALE1 [A0A3F2Y3G0_DEKBR]

325. PA phosphatase (1-16:0, 2-18:1), ER membrane, EC 3.1.3.4
   H2O + phosphatidate (1-16:0, 2-18:1) => phosphate + diglyceride (1-16:0, 2-18:1)  (endoplasmic reticulum membrane)
   Genes: PAH1 [A0A3F2Y8J8_DEKBR]

326. DAG kinase (1-16:0, 2-18:1), ER membrane, EC 2.7.1.174
   diglyceride (1-16:0, 2-18:1) + CTP => H+ + phosphatidate (1-16:0, 2-18:1) + CDP  (endoplasmic reticulum membrane)
   Genes: DGK1 [A0A3F2Y3Q0_DEKBR]

327. ethanolaminephosphotransferase (1-16:0, 2-18:1), ER membrane, EC 2.7.8.1, 2.7.8.2
   diglyceride (1-16:0, 2-18:1) + CDP-ethanolamine => H+ + CMP + phosphatidylethanolamine (1-16:0, 2-18:1)  (endoplasmic reticulum membrane)
   Genes: EPT1 [YHR123W]

328. PE methyltransferase (1-16:0, 2-18:1), ER membrane, EC 2.1.1.17, 2.1.1.71
   S-adenosyl-L-methionine + phosphatidylethanolamine (1-16:0, 2-18:1) => H+ + S-adenosyl-L-homocysteine + phosphatidyl-N-methylethanolamine (1-16:0, 2-18:1)  (endoplasmic reticulum membrane)
   Genes: OPI3 [A0A3F2Y760_DEKBR]

329. phosphatidyl-N-methylethanolamine methyltransferase (1-16:0, 2-18:1), ER membrane, EC 2.1.1.17, 2.1.1.71
   S-adenosyl-L-methionine + phosphatidyl-N-methylethanolamine (1-16:0, 2-18:1) => H+ + S-adenosyl-L-homocysteine + phosphatidyl-N,N-dimethylethanolamine (1-16:0, 2-18:1)  (endoplasmic reticulum membrane)
   Genes: OPI3 [A0A3F2Y760_DEKBR]

330. phosphatidyl-N,N-dimethylethanolamine methyltransferase (1-16:0, 2-18:1), ER membrane, EC 2.1.1.17, 2.1.1.71
   S-adenosyl-L-methionine + phosphatidyl-N,N-dimethylethanolamine (1-16:0, 2-18:1) => H+ + S-adenosyl-L-homocysteine + phosphatidylcholine (1-16:0, 2-18:1)  (endoplasmic reticulum membrane)
   Genes: OPI3 [A0A3F2Y760_DEKBR]

331. cholinephosphotransferase (1-16:0, 2-18:1), ER membrane, EC 2.7.8.1, 2.7.8.2
   diglyceride (1-16:0, 2-18:1) + CDP-choline => H+ + CMP + phosphatidylcholine (1-16:0, 2-18:1)  (endoplasmic reticulum membrane)
   Genes: EPT1 [YHR123W] or CPT1 [A0A3F2Y2V4_DEKBR]

332. dihydroxyacetone phosphate acyltransferase (16:0), ER membrane, EC 2.3.1.15, 2.3.1.42
   palmitoyl-CoA + dihydroxyacetone phosphate => coenzyme A + acylglycerone phosphate (16:0)  (endoplasmic reticulum membrane)
   Genes: SCT1 [A0A3F2XYC1_DEKBR] or GPT2 [YKR067W]

333. B-hydroxyacyl-CoA dehydratase (trans-octadec-2-enoyl-CoA), EC 4.2.1.134
   3-hydroxyoctadecanoyl-CoA <=> H2O + trans-octadec-2-enoyl-CoA  (endoplasmic reticulum membrane)
   Genes: PHS1 [A0A3F2XYD2_DEKBR]

334. trans-2-enoyl-CoA reductase (n-C18:0CoA), EC 1.3.1.93
   H+ + NADPH + trans-octadec-2-enoyl-CoA => stearoyl-CoA + NADP(+)  (endoplasmic reticulum membrane)
   Genes: TSC13 [A0A3F2Y3T6_DEKBR]

335. elongase II or III (3-oxoicosanoyl-CoA), EC 2.3.1.199
   malonyl-CoA + H+ + stearoyl-CoA => carbon dioxide + coenzyme A + 3-oxoicosanoyl-CoA  (endoplasmic reticulum membrane)
   Genes: ELO2 [A0A3F2XYM5_DEKBR] or ELO3 [A0A3F2XZ99_DEKBR]

336. glycerol-3-phosphate acyltransferase (18:0), ER membrane, EC 2.3.1.15, 2.3.1.42
   stearoyl-CoA + glycerol 3-phosphate => coenzyme A + 1-acyl-sn-glycerol 3-phosphate (18:0)  (endoplasmic reticulum membrane)
   Genes: GPT2 [YKR067W]

337. 1-acyl-sn-glycerol-3-phosphate acyltransferase (1-18:0, 2-16:1), ER membrane, EC 2.3.1.23, 2.3.1.51
   palmitoleoyl-CoA(4-) + 1-acyl-sn-glycerol 3-phosphate (18:0) => coenzyme A + phosphatidate (1-18:0, 2-16:1)  (endoplasmic reticulum membrane)
   Genes: ALE1 [A0A3F2Y3G0_DEKBR]

338. PA phosphatase (1-18:0, 2-16:1), ER membrane, EC 3.1.3.4
   H2O + phosphatidate (1-18:0, 2-16:1) => phosphate + diglyceride (1-18:0, 2-16:1)  (endoplasmic reticulum membrane)
   Genes: PAH1 [A0A3F2Y8J8_DEKBR]

339. DAG kinase (1-18:0, 2-16:1), ER membrane, EC 2.7.1.174
   diglyceride (1-18:0, 2-16:1) + CTP => H+ + phosphatidate (1-18:0, 2-16:1) + CDP  (endoplasmic reticulum membrane)
   Genes: DGK1 [A0A3F2Y3Q0_DEKBR]

340. ethanolaminephosphotransferase (1-18:0, 2-16:1), ER membrane, EC 2.7.8.1, 2.7.8.2
   diglyceride (1-18:0, 2-16:1) + CDP-ethanolamine => H+ + CMP + phosphatidylethanolamine (1-18:0, 2-16:1)  (endoplasmic reticulum membrane)
   Genes: EPT1 [YHR123W]

341. PE methyltransferase (1-18:0, 2-16:1), ER membrane, EC 2.1.1.17, 2.1.1.71
   S-adenosyl-L-methionine + phosphatidylethanolamine (1-18:0, 2-16:1) => H+ + S-adenosyl-L-homocysteine + phosphatidyl-N-methylethanolamine (1-18:0, 2-16:1)  (endoplasmic reticulum membrane)
   Genes: OPI3 [A0A3F2Y760_DEKBR]

342. phosphatidyl-N-methylethanolamine methyltransferase (1-18:0, 2-16:1), ER membrane, EC 2.1.1.17, 2.1.1.71
   S-adenosyl-L-methionine + phosphatidyl-N-methylethanolamine (1-18:0, 2-16:1) => H+ + S-adenosyl-L-homocysteine + phosphatidyl-N,N-dimethylethanolamine (1-18:0, 2-16:1)  (endoplasmic reticulum membrane)
   Genes: OPI3 [A0A3F2Y760_DEKBR]

343. phosphatidyl-N,N-dimethylethanolamine methyltransferase (1-18:0, 2-16:1), ER membrane, EC 2.1.1.17, 2.1.1.71
   S-adenosyl-L-methionine + phosphatidyl-N,N-dimethylethanolamine (1-18:0, 2-16:1) => H+ + S-adenosyl-L-homocysteine + phosphatidylcholine (1-18:0, 2-16:1)  (endoplasmic reticulum membrane)
   Genes: OPI3 [A0A3F2Y760_DEKBR]

344. cholinephosphotransferase (1-18:0, 2-16:1), ER membrane, EC 2.7.8.1, 2.7.8.2
   diglyceride (1-18:0, 2-16:1) + CDP-choline => H+ + CMP + phosphatidylcholine (1-18:0, 2-16:1)  (endoplasmic reticulum membrane)
   Genes: EPT1 [YHR123W] or CPT1 [A0A3F2Y2V4_DEKBR]

345. 1-acyl-sn-glycerol-3-phosphate acyltransferase (1-18:0, 2-18:1), ER membrane, EC 2.3.1.23, 2.3.1.51
   oleoyl-CoA + 1-acyl-sn-glycerol 3-phosphate (18:0) => coenzyme A + phosphatidate (1-18:0, 2-18:1)  (endoplasmic reticulum membrane)
   Genes: SLC1 [A0A3F2Y2U2_DEKBR] or ALE1 [A0A3F2Y3G0_DEKBR]

346. PA phosphatase (1-18:0, 2-18:1), ER membrane, EC 3.1.3.4
   H2O + phosphatidate (1-18:0, 2-18:1) => phosphate + diglyceride (1-18:0, 2-18:1)  (endoplasmic reticulum membrane)
   Genes: PAH1 [A0A3F2Y8J8_DEKBR]

347. DAG kinase (1-18:0, 2-18:1), ER membrane, EC 2.7.1.174
   diglyceride (1-18:0, 2-18:1) + CTP => H+ + phosphatidate (1-18:0, 2-18:1) + CDP  (endoplasmic reticulum membrane)
   Genes: DGK1 [A0A3F2Y3Q0_DEKBR]

348. ethanolaminephosphotransferase (1-18:0, 2-18:1), ER membrane, EC 2.7.8.1, 2.7.8.2
   diglyceride (1-18:0, 2-18:1) + CDP-ethanolamine => H+ + CMP + phosphatidylethanolamine (1-18:0, 2-18:1)  (endoplasmic reticulum membrane)
   Genes: EPT1 [YHR123W]

349. PE methyltransferase (1-18:0, 2-18:1), ER membrane, EC 2.1.1.17, 2.1.1.71
   S-adenosyl-L-methionine + phosphatidylethanolamine (1-18:0, 2-18:1) => H+ + S-adenosyl-L-homocysteine + phosphatidyl-N-methylethanolamine (1-18:0, 2-18:1)  (endoplasmic reticulum membrane)
   Genes: OPI3 [A0A3F2Y760_DEKBR]

350. phosphatidyl-N-methylethanolamine methyltransferase (1-18:0, 2-18:1), ER membrane, EC 2.1.1.17, 2.1.1.71
   S-adenosyl-L-methionine + phosphatidyl-N-methylethanolamine (1-18:0, 2-18:1) => H+ + S-adenosyl-L-homocysteine + phosphatidyl-N,N-dimethylethanolamine (1-18:0, 2-18:1)  (endoplasmic reticulum membrane)
   Genes: OPI3 [A0A3F2Y760_DEKBR]

351. phosphatidyl-N,N-dimethylethanolamine methyltransferase (1-18:0, 2-18:1), ER membrane, EC 2.1.1.17, 2.1.1.71
   S-adenosyl-L-methionine + phosphatidyl-N,N-dimethylethanolamine (1-18:0, 2-18:1) => H+ + S-adenosyl-L-homocysteine + phosphatidylcholine (1-18:0, 2-18:1)  (endoplasmic reticulum membrane)
   Genes: OPI3 [A0A3F2Y760_DEKBR]

352. cholinephosphotransferase (1-18:0, 2-18:1), ER membrane, EC 2.7.8.1, 2.7.8.2
   diglyceride (1-18:0, 2-18:1) + CDP-choline => H+ + CMP + phosphatidylcholine (1-18:0, 2-18:1)  (endoplasmic reticulum membrane)
   Genes: EPT1 [YHR123W] or CPT1 [A0A3F2Y2V4_DEKBR]

353. dihydroxyacetone phosphate acyltransferase (18:0), ER membrane, EC 2.3.1.15, 2.3.1.42
   stearoyl-CoA + dihydroxyacetone phosphate => coenzyme A + acylglycerone phosphate (18:0)  (endoplasmic reticulum membrane)
   Genes: GPT2 [YKR067W]

354. B-hydroxyacyl-CoA dehydratase (trans-icos-2-enoyl-CoA), EC 4.2.1.134
   3-hydroxyicosanoyl-CoA <=> H2O + trans-icos-2-enoyl-CoA  (endoplasmic reticulum membrane)
   Genes: PHS1 [A0A3F2XYD2_DEKBR]

355. trans-2-enoyl-CoA reductase (n-C20:0CoA), EC 1.3.1.93
   H+ + NADPH + trans-icos-2-enoyl-CoA => icosanoyl-CoA + NADP(+)  (endoplasmic reticulum membrane)
   Genes: TSC13 [A0A3F2Y3T6_DEKBR]

356. elongase II or III (3-oxodocosanoyl-CoA), EC 2.3.1.199
   malonyl-CoA + H+ + icosanoyl-CoA => carbon dioxide + coenzyme A + 3-oxodocosanoyl-CoA  (endoplasmic reticulum membrane)
   Genes: ELO2 [A0A3F2XYM5_DEKBR] or ELO3 [A0A3F2XZ99_DEKBR]

357. B-hydroxyacyl-CoA dehydratase (trans-docos-2-enoyl-CoA), EC 4.2.1.134
   3-hydroxydocosanoyl-CoA <=> H2O + trans-docos-2-enoyl-CoA  (endoplasmic reticulum membrane)
   Genes: PHS1 [A0A3F2XYD2_DEKBR]

358. trans-2-enoyl-CoA reductase (n-C22:0CoA), EC 1.3.1.93
   H+ + NADPH + trans-docos-2-enoyl-CoA => docosanoyl-CoA + NADP(+)  (endoplasmic reticulum membrane)
   Genes: TSC13 [A0A3F2Y3T6_DEKBR]

359. elongase II or III (3-oxotetracosanoyl-CoA), EC 2.3.1.199
   malonyl-CoA + H+ + docosanoyl-CoA => carbon dioxide + coenzyme A + 3-oxotetracosanoyl-CoA  (endoplasmic reticulum membrane)
   Genes: ELO2 [A0A3F2XYM5_DEKBR] or ELO3 [A0A3F2XZ99_DEKBR]

360. B-hydroxyacyl-CoA dehydratase (trans-tetracos-2-enoyl-CoA), EC 4.2.1.134
   3-hydroxytetracosanoyl-CoA <=> H2O + trans-tetracos-2-enoyl-CoA  (endoplasmic reticulum membrane)
   Genes: PHS1 [A0A3F2XYD2_DEKBR]

361. trans-2-enoyl-CoA reductase (n-C24:0CoA), EC 1.3.1.93
   H+ + NADPH + trans-tetracos-2-enoyl-CoA => tetracosanoyl-CoA + NADP(+)  (endoplasmic reticulum membrane)
   Genes: TSC13 [A0A3F2Y3T6_DEKBR]

362. elongase III (3-oxohexacosanoyl-CoA), EC 2.3.1.199
   malonyl-CoA + H+ + tetracosanoyl-CoA => carbon dioxide + coenzyme A + 3-oxohexacosanoyl-CoA  (endoplasmic reticulum membrane)
   Genes: ELO3 [A0A3F2XZ99_DEKBR]

363. B-hydroxyacyl-CoA dehydratase (trans-hexacos-2-enoyl-CoA), EC 4.2.1.134
   (S)-3-hydroxyhexacosanoyl-CoA <=> H2O + trans-hexacos-2-enoyl-CoA  (endoplasmic reticulum membrane)
   Genes: PHS1 [A0A3F2XYD2_DEKBR]

364. trans-2-enoyl-CoA reductase (n-C26:0CoA), EC 1.3.1.93
   H+ + NADPH + trans-hexacos-2-enoyl-CoA => NADP(+) + hexacosanoyl-CoA  (endoplasmic reticulum membrane)
   Genes: TSC13 [A0A3F2Y3T6_DEKBR]

365. peroxisomal acyl-CoA thioesterase (16:1), EC 3.1.2.2
   H2O + palmitoleoyl-CoA(4-) => coenzyme A + H+ + palmitoleate  (peroxisome)
   Genes: TES1 [A0A3F2Y3J1_DEKBR]

366. peroxisomal acyl-CoA thioesterase (18:1), EC 3.1.2.2
   H2O + oleoyl-CoA => coenzyme A + H+ + oleate  (peroxisome)
   Genes: TES1 [A0A3F2Y3J1_DEKBR]

367. acyl-CoA oxidase (palmitoleoyl-CoA), EC 1.3.3.6
   oxygen + palmitoleoyl-CoA(4-) => hydrogen peroxide + trans-2,cis-9-hexadecadienoyl-CoA  (peroxisome)
   Genes: POX1 [A0A3F2XZM1_DEKBR]

368. acyl-CoA oxidase (oleoyl-CoA), EC 1.3.3.6
   oleoyl-CoA + oxygen => hydrogen peroxide + trans-2,cis-9-octadecadienoyl-CoA  (peroxisome)
   Genes: POX1 [A0A3F2XZM1_DEKBR]

369. acetyl-CoA C-acyltransferase (acetyl-CoA), EC 2.3.1.16
   coenzyme A + acetoacetyl-CoA => 2 acetyl-CoA  (peroxisome)
   Genes: POT1 [A0A3F2Y7V7_DEKBR]

370. acetyl-CoA C-acyltransferase (butanoyl-CoA), EC 2.3.1.16
   coenzyme A + 3-oxohexanoyl-CoA => acetyl-CoA + butanoyl-CoA  (peroxisome)
   Genes: POT1 [A0A3F2Y7V7_DEKBR]

371. peroxisomal acyl-CoA thioesterase (4:0), EC 3.1.2.2
   H2O + butanoyl-CoA => coenzyme A + H+ + butyrate  (peroxisome)
   Genes: TES1 [A0A3F2Y3J1_DEKBR]

372. acyl-CoA oxidase (butanoyl-CoA), EC 1.3.3.6
   oxygen + butanoyl-CoA => hydrogen peroxide + but-2-enoyl-CoA  (peroxisome)
   Genes: POX1 [A0A3F2XZM1_DEKBR]

373. acetyl-CoA C-acyltransferase (hexanoyl-CoA), EC 2.3.1.16
   coenzyme A + 3-oxooctanoyl-CoA => acetyl-CoA + hexanoyl-CoA  (peroxisome)
   Genes: POT1 [A0A3F2Y7V7_DEKBR]

374. peroxisomal acyl-CoA thioesterase (6:0), EC 3.1.2.2
   H2O + hexanoyl-CoA => coenzyme A + H+ + hexanoate  (peroxisome)
   Genes: TES1 [A0A3F2Y3J1_DEKBR]

375. acyl-CoA oxidase (hexanoyl-CoA), EC 1.3.3.6
   oxygen + hexanoyl-CoA => hydrogen peroxide + trans-hex-2-enoyl-CoA  (peroxisome)
   Genes: POX1 [A0A3F2XZM1_DEKBR]

376. acetyl-CoA C-acyltransferase (stearoyl-CoA), EC 2.3.1.16
   coenzyme A + 3-oxoicosanoyl-CoA => acetyl-CoA + stearoyl-CoA  (peroxisome)
   Genes: POT1 [A0A3F2Y7V7_DEKBR]

377. acyl-CoA oxidase (octadecanoyl-CoA), EC 1.3.3.6
   oxygen + stearoyl-CoA => hydrogen peroxide + trans-octadec-2-enoyl-CoA  (peroxisome)
   Genes: POX1 [A0A3F2XZM1_DEKBR]

378. peroxisomal acyl-CoA thioesterase, EC 3.1.2.2
   H2O + stearoyl-CoA => coenzyme A + H+ + stearate  (peroxisome)
   Genes: TES1 [A0A3F2Y3J1_DEKBR]

379. acetyl-CoA C-acyltransferase (icosanoyl-CoA), EC 2.3.1.16
   coenzyme A + 3-oxodocosanoyl-CoA => acetyl-CoA + icosanoyl-CoA  (peroxisome)
   Genes: POT1 [A0A3F2Y7V7_DEKBR]

380. acyl-CoA oxidase (icosanoyl-CoA), EC 1.3.3.6
   oxygen + icosanoyl-CoA => hydrogen peroxide + trans-icos-2-enoyl-CoA  (peroxisome)
   Genes: POX1 [A0A3F2XZM1_DEKBR]

381. acetyl-CoA C-acyltransferase (docosanoyl-CoA), EC 2.3.1.16
   coenzyme A + 3-oxotetracosanoyl-CoA => acetyl-CoA + docosanoyl-CoA  (peroxisome)
   Genes: POT1 [A0A3F2Y7V7_DEKBR]

382. acyl-CoA oxidase (docosanoyl-CoA), EC 1.3.3.6
   oxygen + docosanoyl-CoA => hydrogen peroxide + trans-docos-2-enoyl-CoA  (peroxisome)
   Genes: POX1 [A0A3F2XZM1_DEKBR]

383. acetyl-CoA C-acyltransferase (cis-tetradec-7-enoyl-CoA), EC 2.3.1.16
   coenzyme A + 3-oxo-cis-hexadec-9-enoyl-CoA => acetyl-CoA + cis-tetradec-7-enoyl-CoA  (peroxisome)
   Genes: POT1 [A0A3F2Y7V7_DEKBR]

384. acyl-CoA oxidase (cis-tetradec-7-enoyl-CoA), EC 1.3.3.6
   oxygen + cis-tetradec-7-enoyl-CoA => hydrogen peroxide + trans-2,cis-7-tetradecadienoyl-CoA  (peroxisome)
   Genes: POX1 [A0A3F2XZM1_DEKBR]

385. acetyl-CoA C-acyltransferase (cis-dodec-5-enoyl-CoA), EC 2.3.1.16
   coenzyme A + 3-oxo-cis-tetradec-7-enoyl-CoA => acetyl-CoA + cis-dodec-5-enoyl-CoA  (peroxisome)
   Genes: POT1 [A0A3F2Y7V7_DEKBR]

386. acyl-CoA oxidase (cis-dodec-5-enoyl-CoA), EC 1.3.3.6
   oxygen + cis-dodec-5-enoyl-CoA => hydrogen peroxide + trans-2,cis-5-dodecadienoyl-CoA  (peroxisome)
   Genes: POX1 [A0A3F2XZM1_DEKBR]

387. acetyl-CoA C-acyltransferase (cis-dec-3-enoyl-CoA), EC 2.3.1.16
   coenzyme A + 3-oxo-cis-dodec-5-enoyl-CoA => acetyl-CoA + cis-dec-3-enoyl-CoA  (peroxisome)
   Genes: POT1 [A0A3F2Y7V7_DEKBR]

388. acetyl-CoA C-acyltransferase (cis-hexadec-7-enoyl-CoA), EC 2.3.1.16
   coenzyme A + 3-oxo-cis-octadec-9-enoyl-CoA => acetyl-CoA + cis-hexadec-7-enoyl-CoA  (peroxisome)
   Genes: POT1 [A0A3F2Y7V7_DEKBR]

389. acyl-CoA oxidase (cis-hexadec-7-enoyl-CoA), EC 1.3.3.6
   oxygen + cis-hexadec-7-enoyl-CoA => hydrogen peroxide + trans-2,cis-7-hexadecadienoyl-CoA  (peroxisome)
   Genes: POX1 [A0A3F2XZM1_DEKBR]

390. acetyl-CoA C-acyltransferase (cis-tetradec-5-enoyl-CoA), EC 2.3.1.16
   coenzyme A + 3-oxo-cis-hexadec-7-enoyl-CoA => acetyl-CoA + cis-tetradec-5-enoyl-CoA  (peroxisome)
   Genes: POT1 [A0A3F2Y7V7_DEKBR]

391. acyl-CoA oxidase (cis-tetradec-5-enoyl-CoA), EC 1.3.3.6
   oxygen + cis-tetradec-5-enoyl-CoA => hydrogen peroxide + trans-2,cis-5-tetradecadienoyl-CoA  (peroxisome)
   Genes: POX1 [A0A3F2XZM1_DEKBR]

392. acetyl-CoA C-acyltransferase (cis-dodec-3-enoyl-CoA), EC 2.3.1.16
   coenzyme A + 3-oxo-cis-tetradec-5-enoyl-CoA => acetyl-CoA + cis-dodec-3-enoyl-CoA  (peroxisome)
   Genes: POT1 [A0A3F2Y7V7_DEKBR]

393. glycerol-3-phosphate acyltransferase (16:1), ER membrane, EC 2.3.1.15, 2.3.1.42
   palmitoleoyl-CoA(4-) + glycerol 3-phosphate => coenzyme A + 1-acyl-sn-glycerol 3-phosphate (16:1)  (endoplasmic reticulum membrane)
   Genes: SCT1 [A0A3F2XYC1_DEKBR] or GPT2 [YKR067W]

394. 1-acyl-sn-glycerol-3-phosphate acyltransferase (1-16:1, 2-16:1), ER membrane, EC 2.3.1.23, 2.3.1.51
   palmitoleoyl-CoA(4-) + 1-acyl-sn-glycerol 3-phosphate (16:1) => coenzyme A + phosphatidate (1-16:1, 2-16:1)  (endoplasmic reticulum membrane)
   Genes: ALE1 [A0A3F2Y3G0_DEKBR]

395. PA phosphatase (1-16:1, 2-16:1), ER membrane, EC 3.1.3.4
   H2O + phosphatidate (1-16:1, 2-16:1) => phosphate + diglyceride (1-16:1, 2-16:1)  (endoplasmic reticulum membrane)
   Genes: PAH1 [A0A3F2Y8J8_DEKBR]

396. DAG kinase (1-16:1, 2-16:1), ER membrane, EC 2.7.1.174
   diglyceride (1-16:1, 2-16:1) + CTP => H+ + phosphatidate (1-16:1, 2-16:1) + CDP  (endoplasmic reticulum membrane)
   Genes: DGK1 [A0A3F2Y3Q0_DEKBR]

397. ethanolaminephosphotransferase (1-16:1, 2-16:1), ER membrane, EC 2.7.8.1, 2.7.8.2
   diglyceride (1-16:1, 2-16:1) + CDP-ethanolamine => H+ + CMP + phosphatidylethanolamine (1-16:1, 2-16:1)  (endoplasmic reticulum membrane)
   Genes: EPT1 [YHR123W]

398. PE methyltransferase (1-16:1, 2-16:1), ER membrane, EC 2.1.1.17, 2.1.1.71
   S-adenosyl-L-methionine + phosphatidylethanolamine (1-16:1, 2-16:1) => H+ + S-adenosyl-L-homocysteine + phosphatidyl-N-methylethanolamine (1-16:1, 2-16:1)  (endoplasmic reticulum membrane)
   Genes: OPI3 [A0A3F2Y760_DEKBR]

399. phosphatidyl-N-methylethanolamine methyltransferase (1-16:1, 2-16:1), ER membrane, EC 2.1.1.17, 2.1.1.71
   S-adenosyl-L-methionine + phosphatidyl-N-methylethanolamine (1-16:1, 2-16:1) => H+ + S-adenosyl-L-homocysteine + phosphatidyl-N,N-dimethylethanolamine (1-16:1, 2-16:1)  (endoplasmic reticulum membrane)
   Genes: OPI3 [A0A3F2Y760_DEKBR]

400. phosphatidyl-N,N-dimethylethanolamine methyltransferase (1-16:1, 2-16:1), ER membrane, EC 2.1.1.17, 2.1.1.71
   S-adenosyl-L-methionine + phosphatidyl-N,N-dimethylethanolamine (1-16:1, 2-16:1) => H+ + S-adenosyl-L-homocysteine + phosphatidylcholine (1-16:1, 2-16:1)  (endoplasmic reticulum membrane)
   Genes: OPI3 [A0A3F2Y760_DEKBR]

401. cholinephosphotransferase (1-16:1, 2-16:1), ER membrane, EC 2.7.8.1, 2.7.8.2
   diglyceride (1-16:1, 2-16:1) + CDP-choline => H+ + CMP + phosphatidylcholine (1-16:1, 2-16:1)  (endoplasmic reticulum membrane)
   Genes: EPT1 [YHR123W] or CPT1 [A0A3F2Y2V4_DEKBR]

402. 1-acyl-sn-glycerol-3-phosphate acyltransferase (1-16:1, 2-18:1), ER membrane, EC 2.3.1.23, 2.3.1.51
   oleoyl-CoA + 1-acyl-sn-glycerol 3-phosphate (16:1) => coenzyme A + phosphatidate (1-16:1, 2-18:1)  (endoplasmic reticulum membrane)
   Genes: SLC1 [A0A3F2Y2U2_DEKBR] or ALE1 [A0A3F2Y3G0_DEKBR]

403. PA phosphatase (1-16:1, 2-18:1), ER membrane, EC 3.1.3.4
   H2O + phosphatidate (1-16:1, 2-18:1) => phosphate + diglyceride (1-16:1, 2-18:1)  (endoplasmic reticulum membrane)
   Genes: PAH1 [A0A3F2Y8J8_DEKBR]

404. DAG kinase (1-16:1, 2-18:1), ER membrane, EC 2.7.1.174
   diglyceride (1-16:1, 2-18:1) + CTP => H+ + phosphatidate (1-16:1, 2-18:1) + CDP  (endoplasmic reticulum membrane)
   Genes: DGK1 [A0A3F2Y3Q0_DEKBR]

405. ethanolaminephosphotransferase (1-16:1, 2-18:1), ER membrane, EC 2.7.8.1, 2.7.8.2
   diglyceride (1-16:1, 2-18:1) + CDP-ethanolamine => H+ + CMP + phosphatidylethanolamine (1-16:1, 2-18:1)  (endoplasmic reticulum membrane)
   Genes: EPT1 [YHR123W]

406. PE methyltransferase (1-16:1, 2-18:1), ER membrane, EC 2.1.1.17, 2.1.1.71
   S-adenosyl-L-methionine + phosphatidylethanolamine (1-16:1, 2-18:1) => H+ + S-adenosyl-L-homocysteine + phosphatidyl-N-methylethanolamine (1-16:1, 2-18:1)  (endoplasmic reticulum membrane)
   Genes: OPI3 [A0A3F2Y760_DEKBR]

407. phosphatidyl-N-methylethanolamine methyltransferase (1-16:1, 2-18:1), ER membrane, EC 2.1.1.17, 2.1.1.71
   S-adenosyl-L-methionine + phosphatidyl-N-methylethanolamine (1-16:1, 2-18:1) => H+ + S-adenosyl-L-homocysteine + phosphatidyl-N,N-dimethylethanolamine (1-16:1, 2-18:1)  (endoplasmic reticulum membrane)
   Genes: OPI3 [A0A3F2Y760_DEKBR]

408. phosphatidyl-N,N-dimethylethanolamine methyltransferase (1-16:1, 2-18:1), ER membrane, EC 2.1.1.17, 2.1.1.71
   S-adenosyl-L-methionine + phosphatidyl-N,N-dimethylethanolamine (1-16:1, 2-18:1) => H+ + S-adenosyl-L-homocysteine + phosphatidylcholine (1-16:1, 2-18:1)  (endoplasmic reticulum membrane)
   Genes: OPI3 [A0A3F2Y760_DEKBR]

409. cholinephosphotransferase (1-16:1, 2-18:1), ER membrane, EC 2.7.8.1, 2.7.8.2
   diglyceride (1-16:1, 2-18:1) + CDP-choline => H+ + CMP + phosphatidylcholine (1-16:1, 2-18:1)  (endoplasmic reticulum membrane)
   Genes: EPT1 [YHR123W] or CPT1 [A0A3F2Y2V4_DEKBR]

410. glycerol-3-phosphate acyltransferase (18:1), ER membrane, EC 2.3.1.15, 2.3.1.42
   oleoyl-CoA + glycerol 3-phosphate => coenzyme A + 1-acyl-sn-glycerol 3-phosphate (18:1)  (endoplasmic reticulum membrane)
   Genes: GPT2 [YKR067W]

411. 1-acyl-sn-glycerol-3-phosphate acyltransferase (1-18:1, 2-16:1), ER membrane, EC 2.3.1.23, 2.3.1.51
   palmitoleoyl-CoA(4-) + 1-acyl-sn-glycerol 3-phosphate (18:1) => coenzyme A + phosphatidate (1-18:1, 2-16:1)  (endoplasmic reticulum membrane)
   Genes: ALE1 [A0A3F2Y3G0_DEKBR]

412. PA phosphatase (1-18:1, 2-16:1), ER membrane, EC 3.1.3.4
   H2O + phosphatidate (1-18:1, 2-16:1) => phosphate + diglyceride (1-18:1, 2-16:1)  (endoplasmic reticulum membrane)
   Genes: PAH1 [A0A3F2Y8J8_DEKBR]

413. DAG kinase (1-18:1, 2-16:1), ER membrane, EC 2.7.1.174
   diglyceride (1-18:1, 2-16:1) + CTP => H+ + phosphatidate (1-18:1, 2-16:1) + CDP  (endoplasmic reticulum membrane)
   Genes: DGK1 [A0A3F2Y3Q0_DEKBR]

414. ethanolaminephosphotransferase (1-18:1, 2-16:1), ER membrane, EC 2.7.8.1, 2.7.8.2
   diglyceride (1-18:1, 2-16:1) + CDP-ethanolamine => H+ + CMP + phosphatidylethanolamine (1-18:1, 2-16:1)  (endoplasmic reticulum membrane)
   Genes: EPT1 [YHR123W]

415. PE methyltransferase (1-18:1, 2-16:1), ER membrane, EC 2.1.1.17, 2.1.1.71
   S-adenosyl-L-methionine + phosphatidylethanolamine (1-18:1, 2-16:1) => H+ + S-adenosyl-L-homocysteine + phosphatidyl-N-methylethanolamine (1-18:1, 2-16:1)  (endoplasmic reticulum membrane)
   Genes: OPI3 [A0A3F2Y760_DEKBR]

416. phosphatidyl-N-methylethanolamine methyltransferase (1-18:1, 2-16:1), ER membrane, EC 2.1.1.17, 2.1.1.71
   S-adenosyl-L-methionine + phosphatidyl-N-methylethanolamine (1-18:1, 2-16:1) => H+ + S-adenosyl-L-homocysteine + phosphatidyl-N,N-dimethylethanolamine (1-18:1, 2-16:1)  (endoplasmic reticulum membrane)
   Genes: OPI3 [A0A3F2Y760_DEKBR]

417. phosphatidyl-N,N-dimethylethanolamine methyltransferase (1-18:1, 2-16:1), ER membrane, EC 2.1.1.17, 2.1.1.71
   S-adenosyl-L-methionine + phosphatidyl-N,N-dimethylethanolamine (1-18:1, 2-16:1) => H+ + S-adenosyl-L-homocysteine + phosphatidylcholine (1-18:1, 2-16:1)  (endoplasmic reticulum membrane)
   Genes: OPI3 [A0A3F2Y760_DEKBR]

418. cholinephosphotransferase (1-18:1, 2-16:1), ER membrane, EC 2.7.8.1, 2.7.8.2
   diglyceride (1-18:1, 2-16:1) + CDP-choline => H+ + CMP + phosphatidylcholine (1-18:1, 2-16:1)  (endoplasmic reticulum membrane)
   Genes: EPT1 [YHR123W] or CPT1 [A0A3F2Y2V4_DEKBR]

419. 1-acyl-sn-glycerol-3-phosphate acyltransferase (1-18:1, 2-18:1), ER membrane, EC 2.3.1.23, 2.3.1.51
   oleoyl-CoA + 1-acyl-sn-glycerol 3-phosphate (18:1) => coenzyme A + phosphatidate (1-18:1, 2-18:1)  (endoplasmic reticulum membrane)
   Genes: SLC1 [A0A3F2Y2U2_DEKBR] or ALE1 [A0A3F2Y3G0_DEKBR]

420. PA phosphatase (1-18:1, 2-18:1), ER membrane, EC 3.1.3.4
   H2O + phosphatidate (1-18:1, 2-18:1) => phosphate + diglyceride (1-18:1, 2-18:1)  (endoplasmic reticulum membrane)
   Genes: PAH1 [A0A3F2Y8J8_DEKBR]

421. DAG kinase (1-18:1, 2-18:1), ER membrane, EC 2.7.1.174
   diglyceride (1-18:1, 2-18:1) + CTP => H+ + phosphatidate (1-18:1, 2-18:1) + CDP  (endoplasmic reticulum membrane)
   Genes: DGK1 [A0A3F2Y3Q0_DEKBR]

422. ethanolaminephosphotransferase (1-18:1, 2-18:1), ER membrane, EC 2.7.8.1, 2.7.8.2
   diglyceride (1-18:1, 2-18:1) + CDP-ethanolamine => H+ + CMP + phosphatidylethanolamine (1-18:1, 2-18:1)  (endoplasmic reticulum membrane)
   Genes: EPT1 [YHR123W]

423. PE methyltransferase (1-18:1, 2-18:1), ER membrane, EC 2.1.1.17, 2.1.1.71
   S-adenosyl-L-methionine + phosphatidylethanolamine (1-18:1, 2-18:1) => H+ + S-adenosyl-L-homocysteine + phosphatidyl-N-methylethanolamine (1-18:1, 2-18:1)  (endoplasmic reticulum membrane)
   Genes: OPI3 [A0A3F2Y760_DEKBR]

424. phosphatidyl-N-methylethanolamine methyltransferase (1-18:1, 2-18:1), ER membrane, EC 2.1.1.17, 2.1.1.71
   S-adenosyl-L-methionine + phosphatidyl-N-methylethanolamine (1-18:1, 2-18:1) => H+ + S-adenosyl-L-homocysteine + phosphatidyl-N,N-dimethylethanolamine (1-18:1, 2-18:1)  (endoplasmic reticulum membrane)
   Genes: OPI3 [A0A3F2Y760_DEKBR]

425. phosphatidyl-N,N-dimethylethanolamine methyltransferase (1-18:1, 2-18:1), ER membrane, EC 2.1.1.17, 2.1.1.71
   S-adenosyl-L-methionine + phosphatidyl-N,N-dimethylethanolamine (1-18:1, 2-18:1) => H+ + S-adenosyl-L-homocysteine + phosphatidylcholine (1-18:1, 2-18:1)  (endoplasmic reticulum membrane)
   Genes: OPI3 [A0A3F2Y760_DEKBR]

Subsystem: Biosynthesis of secondary metabolites